tetrapyrrole biosynthesis I (from glutamate)

Organism: Ruegeria pomeroyi DSS-3
Source: RPOM246200Cyc 24.0 (computationally predicted pathway/genome database)

Reactions in order:
1. a tRNAglu + L-glutamate + ATP => an L-glutamyl-[tRNAGlu] + diphosphate + AMP (EC 6.1.1.17; GLURS-RXN)
   enzyme: glutamate--tRNA ligase 2, encoded by SPO_RS10930
   enzyme: glutamate--tRNA ligase, encoded by SPO_RS02175
2. an L-glutamyl-[tRNAGlu] + NADPH + H+ => (S)-4-amino-5-oxopentanoate + NADP+ + a tRNAglu (EC 1.2.1.70; GLUTRNAREDUCT-RXN)
   no enzyme is linked to this step in the database
3. (S)-4-amino-5-oxopentanoate => 5-aminolevulinate (EC 5.4.3.8; GSAAMINOTRANS-RXN)
   enzyme: aspartate aminotransferase family protein, encoded by SPO_RS08125
   enzyme: glutamate-1-semialdehyde 2,1-aminomutase, encoded by SPO_RS21395
4. 2 5-aminolevulinate => H+ + 2 H2O + porphobilinogen (EC 4.2.1.24; PORPHOBILSYNTH-RXN)
   enzyme: porphobilinogen synthase, encoded by SPO_RS10530
5. H2O + 4 porphobilinogen => 4 ammonium + preuroporphyrinogen (EC 2.5.1.61; OHMETHYLBILANESYN-RXN)
   enzyme: hydroxymethylbilane synthase, encoded by SPO_RS18495
6. preuroporphyrinogen => uroporphyrinogen-III + H2O (EC 4.2.1.75; UROGENIIISYN-RXN)
   enzyme: uroporphyrinogen-III synthase, encoded by SPO_RS19555

Genes (9): SPO_RS10930, SPO_RS02175, SPO_RS08125, SPO_RS21395, SPO_RS10530, SPO_RS18495, SPO_RS19555, SPO_RS08805, SPO_RS08810

Identifier: PWY-5188
Pathway class: Tetrapyrrole Biosynthesis
Part of: superpathay of heme b biosynthesis from glutamate
Evidence: computational
